# TES
Organism: Homo sapiens
Evidence: text mining, prediction, high-throughput screens or automatic expansion of pathway diagrams; not curated as such by hand
Identifier: Q9UGI8
Protein name: Testin

Text-mined or predicted regulation:
1. FOXA1 (Hepatocyte nuclear factor 3-alpha) regulates transcription of TES [PAZAR, DoRothEA confidence D; PMID 21572391]
2. Transcription factors without a cited paper, each regulates transcription of TES: CEBPA, CTCF, E2F1, E2F4, FOS, GATA3, HNF4A, MITF, STAT1, TFAP2C, TP53 [PAZAR, DoRothEA confidence D]; EP300, TCF4 [ENCODE-proximal]; GATA2 [ENCODE-proximal, PAZAR, DoRothEA confidence D]; TCF7L2 [ReMap, DoRothEA confidence D]